CTP biosynthesis via de novo pathway in Vreelandella nanhaiensis

Class: Pyrimidine metabolism. Proteins placed by automatic annotation (unreviewed entries).

Sub-pathway: UDP from UMP (UMPK route)
Step 1 of 1: UMP kinase (EC 2.7.4.22). Genes: pyrH (ELY38_03180, A0A3S0WCJ1)
  UMP + ATP = UDP + ADP [RHEA:24400]

Sub-pathway: CTP from UDP
Step 2 of 2: CTP synthase (glutamine hydrolyzing) (EC 6.3.4.2). Genes: pyrG (ELY38_02080, A0A433KXF7)
  UTP + L-glutamine + ATP + H2O = CTP + L-glutamate + ADP + phosphate + 2 H(+) [RHEA:26426]
  UTP + NH4(+) + ATP = CTP + ADP + phosphate + 2 H(+) [RHEA:16597]
  L-glutamine + H2O = L-glutamate + NH4(+) [RHEA:15889]
